Glyoxylate cycle in Cedecea lapagei

Class: Carbohydrate metabolism. Proteins placed by automatic annotation (unreviewed entries).

Sub-pathway: (S)-malate from isocitrate
Step 2 of 2: malate synthase (EC 2.3.3.9). Genes: aceB (NCTC11466_04328, A0A447V7Y5)
  glyoxylate + acetyl-CoA + H2O = (S)-malate + CoA + H(+) [RHEA:18181]
